Organism: Escherichia coli (strain K12 / MC4100 / BW2952)
Category: Metabolite Pathway / Metabolic
Propagated by homology from SMP0000840

Summary:
Escherichia coli can solely use D-galactonate as a carbon and energy source. The initial step, after the transport of galactonic acid into the cell is the dehydration of D-galactonate to 2-dehydro-3-deoxy-D-galactonate by D-galactonate dehydratase. Subsequent phosphorylation by 2-dehydro-3-deoxygalactonate kinase and aldol cleavage by 2-oxo-3-deoxygalactonate 6-phosphate aldolase produces pyruvate and D-glyceraldehyde-3-phosphate, which enter central metabolism. Galactitol can also be utilized by E. coli K-12 as the sole source of carbon and energy. Each enters the cell via a specific phosphotransferase system, so the first intracellular species is D-galactitol-1-phosphate or D-galactitol-6-phosphate, which are identical. This sugar alcohol phosphate becomes the substrate for a dehydrogenase that oxidizes its 2-alcohol group to a keto group. Galactitol-1-phosphate is dehydrogenated to tagatose-6-phosphate which is then acted on by a kinase and an aldose and eventually is converted to glycolysis intermediates.

Reactions among these elements:
1. D-Tagatofuranose 1,6-bisphosphate => Dihydroxyacetone phosphate + D-Glyceraldehyde 3-phosphate; catalyst: tagatose-1,6-bisphosphate aldolase 2 (gatY, gatZ), tagatose-1,6-bisphosphate aldolase 1 (kbaY, kbaZ)

Proteins:
L-rhamnonate dehydratase (rhmD, P77215); Malate:quinone oxidoreductase (mqo, P33940); L-threonine 3-dehydrogenase (tdh, P07913); N-acetylmuramic acid 6-phosphate etherase (murQ, P76535); D-tagatose-1,6-bisphosphate aldolase subunit gatY (gatY, P0C8J6); D-tagatose-1,6-bisphosphate aldolase subunit kbaY (kbaY, P0AB74); D-tagatose-1,6-bisphosphate aldolase subunit kbaZ (kbaZ, P0C8K0)

Compounds and other labels in the diagram:
2-dehydro-3-deoxy-D-galactonate; 2-dehydro-3-deoxy-D-galactonate 6-phosphate; D-Glyceraldehyde 3-phosphate; D-Tagatofuranose 1,6-bisphosphate; D-tagatofuranose 6-phosphate; Dihydroxyacetone phosphate; Galactitol; Galactonic acid; Galactose 1-phosphate; NAD; NADH; Protein; Pyruvic acid; Sialic acid

Pathway: Galactitol and Galactonate Degradation (SMP0401461, PW412571)